A KEGG organism pathway
Organism: Azospirillum ramasamyi (Prokaryotes > Bacteria > Alphaproteobacteria > Azospirillum)
Projected from a reference pathway through KEGG orthologs, so not all of it need apply to this organism.

[Reactions]
15-cis-Phytoene => all-trans-Phytofluene. 15-cis-Phytoene + Acceptor <=> all-trans-Phytofluene + Reduced acceptor (R09692, EC 1.3.99.28, 1.3.99.29, 1.3.99.31). Catalysed by phytoene desaturase: DM194_17005.
all-trans-Phytofluene => all-trans-zeta-Carotene. all-trans-Phytofluene + Acceptor <=> all-trans-zeta-Carotene + Reduced acceptor (R04787, EC 1.3.99.28, 1.3.99.29, 1.3.99.31). Catalysed by phytoene desaturase: DM194_17005.
all-trans-zeta-Carotene => all-trans-Neurosporene. all-trans-zeta-Carotene + Reduced acceptor + Oxygen <=> all-trans-Neurosporene + 2 H2O + Acceptor (R04798, EC 1.3.99.26, 1.3.99.28, 1.3.99.31). Catalysed by phytoene desaturase: DM194_17005.
all-trans-Neurosporene => Lycopene. all-trans-Neurosporene + Reduced acceptor + Oxygen <=> Lycopene + Acceptor + 2 H2O (R04800, EC 1.3.99.26, 1.3.99.31). Catalysed by phytoene desaturase: DM194_17005.
4,4'-Diaponeurosporen-4-al => 4,4'-Diaponeurosporenic acid. 4,4'-Diaponeurosporen-4-al + Reduced acceptor + Oxygen <=> 4,4'-Diaponeurosporenic acid + Acceptor + H2O (R09728, EC 1.2.99.-). Catalysed by diapolycopene oxygenase: DM194_17000.
4,4'-Diaponeurosporene => 4,4'-Diaponeurosporenic acid. 4,4'-Diaponeurosporene + 3 Reduced acceptor + 3 Oxygen <=> 4,4'-Diaponeurosporenic acid + 3 Acceptor + 4 H2O (R07654). Catalysed by diapolycopene oxygenase: DM194_17000.
4,4'-Diapolycopene => 4,4'-Diapolycopenedial. 4,4'-Diapolycopene + 4 Reduced acceptor + 4 Oxygen <=> 4,4'-Diapolycopenedial + 4 Acceptor + 6 H2O (R09671, EC 1.14.99.44). Catalysed by diapolycopene oxygenase: DM194_17000.

This pathway is Carotenoid biosynthesis - Azospirillum ramasamyi.
KEGG pathway azm00906
Class: Metabolism > Metabolism of terpenoids and polyketides
